One subsystem of Gut microbiome atlas model msp_0885, a genome-scale metabolic model of unclassified Roseburia (metagenomic species pangenome msp_0885): 4 reactions.
The model file names no subsystems; reactions are grouped by the subsystem or pathway that their identifiers have in BiGG, VMH, KEGG or MetaCyc, so a group may be only a fragment of its pathway.

1. 1,3,4,6-Tetrachloro-1,4-cyclohexadiene chlorohydrolase, EC 3.8.1.5
   H2O + 1,3,4,6-Tetrachloro-1,4-cyclohexadiene ⇌ H+ + Cl- + 2,4,5-Trichloro-2,5-cyclohexadiene-1-ol  (cytosol)

2. rxn03671, EC 3.8.1.5
   H2O + 2,4,5-Trichloro-2,5-cyclohexadiene-1-ol ⇌ H+ + Cl- + 2,5-Dichloro-2,5-cyclohexadiene-1,4-diol  (cytosol)

3. beta-hexachlorocyclohexane halidohydrolase, EC 3.8.1.5
   H2O + beta-BHC ⇌ H+ + Cl- + beta-2,3,4,5,6-Pentachlorocyclohexanol  (cytosol)

4. beta-2,3,4,5,6-Pentachlorocyclohexanol halidohydrolase, EC 3.8.1.5
   H2O + beta-2,3,4,5,6-Pentachlorocyclohexanol ⇌ H+ + Cl- + beta-2,3,5,6-Tetrachloro-1,4-cyclohexanediol  (cytosol)

Subsystem: Chlorocyclohexane and chlorobenzene degradation